CDP-diacylglycerol biosynthesis in Achromobacter kerstersii

Class: Phospholipid metabolism. Proteins placed by automatic annotation (unreviewed entries).

Sub-pathway: CDP-diacylglycerol from sn-glycerol 3-phosphate
Step 3 of 3: phosphatidate cytidylyltransferase (EC 2.7.7.41). Genes: LMG3441_00129 (A0A6S6YYE5)
  a 1,2-diacyl-sn-glycero-3-phosphate + CTP + H(+) = a CDP-1,2-diacyl-sn-glycerol + diphosphate [RHEA:16229]
